Peroxisome - Archaeon GW2011_AR20
KEGG pathway arg04146
Organism: Archaeon GW2011_AR20 (Prokaryotes > Archaea > unclassified Archaea)
Derived from the reference map by orthology, which does not show that the pathway is active here.
Only part of this genome's gene assignments is listed here.
Class: Cellular Processes > Transport and catabolism

## Genes
- QT11_C0001G0229: Manganese/iron superoxide dismutase [K04564; EC 1.15.1.1]
